Fluorobenzoate degradation - Novosphingobium sp. PP1Y
KEGG pathway npp00364
Organism: Novosphingobium sp. PP1Y (Prokaryotes > Bacteria > Alphaproteobacteria > Novosphingobium)
The steps and any description are KEGG's general ones. This genome's genes are matched to them by orthology.
Class: Metabolism > Xenobiotics biodegradation and metabolism

Reactions:
  2-Fluorobenzoate => 2-Fluorocyclohexadiene-cis,cis-1,2-diol-1-carboxylate. 2-Fluorobenzoate + NADH + H+ + Oxygen <=> 2-Fluorocyclohexadiene-cis,cis-1,2-diol-1-carboxylate + NAD+ (R08100, EC 1.14.12.10). Catalysed by benzoate/toluate 1,2-dioxygenase subunit alpha: PP1Y_AT15610, PP1Y_AT31674, PP1Y_Mpl8190; benzoate/toluate 1,2-dioxygenase subunit beta: PP1Y_AT15621, PP1Y_AT31667, PP1Y_Mpl8184.
  2-Fluorobenzoate => 6-Fluorocyclohexadiene-cis,cis-1,2-diol-1-carboxylate. 2-Fluorobenzoate + NADH + H+ + Oxygen <=> 6-Fluorocyclohexadiene-cis,cis-1,2-diol-1-carboxylate + NAD+ (R08101, EC 1.14.12.10). Catalysed by benzoate/toluate 1,2-dioxygenase subunit alpha: PP1Y_AT15610, PP1Y_AT31674, PP1Y_Mpl8190; benzoate/toluate 1,2-dioxygenase subunit beta: PP1Y_AT15621, PP1Y_AT31667, PP1Y_Mpl8184.
  5-Fluoromuconolactone => 2-Maleylacetate. 5-Fluoromuconolactone + H2O <=> 2-Maleylacetate + Hydrofluoric acid (R08120, EC 3.1.1.45). Catalysed by carboxymethylenebutenolidase: PP1Y_AT67.
  4-Fluoromuconolactone => 2-Maleylacetate. 4-Fluoromuconolactone + H2O <=> 2-Maleylacetate + Hydrofluoric acid (R08121, EC 3.1.1.45). Catalysed by carboxymethylenebutenolidase: PP1Y_AT67.
  3-Fluorobenzoate => 3-Fluorocyclohexadiene-cis,cis-1,2-diol-1-carboxylate. 3-Fluorobenzoate + NADH + Oxygen + H+ <=> 3-Fluorocyclohexadiene-cis,cis-1,2-diol-1-carboxylate + NAD+ (R08108, EC 1.14.12.10). Catalysed by benzoate/toluate 1,2-dioxygenase subunit alpha: PP1Y_AT15610, PP1Y_AT31674, PP1Y_Mpl8190; benzoate/toluate 1,2-dioxygenase subunit beta: PP1Y_AT15621, PP1Y_AT31667, PP1Y_Mpl8184.
  3-Fluorocyclohexadiene-cis,cis-1,2-diol-1-carboxylate => 3-Fluorocatechol. 3-Fluorocyclohexadiene-cis,cis-1,2-diol-1-carboxylate + NAD+ <=> 3-Fluorocatechol + NADH + CO2 + H+ (R08111, EC 1.3.1.25). Catalysed by dihydroxycyclohexadiene carboxylate dehydrogenase: PP1Y_AT15839, PP1Y_AT31260.
  3-Fluorobenzoate => 5-Fluorocyclohexadiene-cis,cis-1,2-diol-1-carboxylate. 3-Fluorobenzoate + NADH + H+ + Oxygen <=> 5-Fluorocyclohexadiene-cis,cis-1,2-diol-1-carboxylate + NAD+ (R08109, EC 1.14.12.10). Catalysed by benzoate/toluate 1,2-dioxygenase subunit alpha: PP1Y_AT15610, PP1Y_AT31674, PP1Y_Mpl8190; benzoate/toluate 1,2-dioxygenase subunit beta: PP1Y_AT15621, PP1Y_AT31667, PP1Y_Mpl8184.
  5-Fluorocyclohexadiene-cis,cis-1,2-diol-1-carboxylate => 4-Fluorocatechol. 5-Fluorocyclohexadiene-cis,cis-1,2-diol-1-carboxylate + NAD+ <=> 4-Fluorocatechol + NADH + CO2 + H+ (R08112, EC 1.3.1.25). Catalysed by dihydroxycyclohexadiene carboxylate dehydrogenase: PP1Y_AT15839, PP1Y_AT31260.
  4-Fluorobenzoate => 4-Fluorocyclohexadiene-cis,cis-1,2-diol-1-carboxylate. 4-Fluorobenzoate + NADH + H+ + Oxygen <=> 4-Fluorocyclohexadiene-cis,cis-1,2-diol-1-carboxylate + NAD+ (R08110, EC 1.14.12.10). Catalysed by benzoate/toluate 1,2-dioxygenase subunit alpha: PP1Y_AT15610, PP1Y_AT31674, PP1Y_Mpl8190; benzoate/toluate 1,2-dioxygenase subunit beta: PP1Y_AT15621, PP1Y_AT31667, PP1Y_Mpl8184.
  4-Fluorocyclohexadiene-cis,cis-1,2-diol-1-carboxylate => 4-Fluorocatechol. 4-Fluorocyclohexadiene-cis,cis-1,2-diol-1-carboxylate + NAD+ <=> 4-Fluorocatechol + NADH + CO2 + H+ (R08113, EC 1.3.1.25). Catalysed by dihydroxycyclohexadiene carboxylate dehydrogenase: PP1Y_AT15839, PP1Y_AT31260.
